GMP biosynthesis in Caenorhabditis remanei

Class: Purine metabolism. Proteins placed by automatic annotation (unreviewed entries).

Other members. Genes: CRE_01794 (E3LFI0), FL82_05351 (A0A261AZ81)
